Lysine biosynthesis in Treponema peruense
Subsystem of 2787628.3 (emmamglass/ProbioticsAndWomensHealth), a genome-scale metabolic model of Treponema peruense. It holds 12 reactions and 16 genes.
The model file names no subsystems; reactions are grouped by the subsystem or pathway that their identifiers have in BiGG, VMH, KEGG or MetaCyc, so a group may be only a fragment of its pathway.
Gene identifiers with a prefix, such as lpil:LIP_0307, appear to be sequence matches in KEGG and can belong to other species.

- N-Succinyl-L-2,6-diaminopimelate + 2-Oxoglutarate ⇌ N-Succinyl-L-2-amino-6-oxopimelate + L-Glutamate in the cytosol. N-Succinyl-L-2,6-Diaminoheptanedioate:2-Oxoglutarate Amino-Transferase (EC 2.6.1.17), encoded by lpil:LIP_0307 or tsu:Tresu_0965.
- L-2-Aminoadipate + 2-Oxoglutarate ⇌ 2-Oxoadipate + L-Glutamate in the cytosol. 2-Aminoadipic Aminotransferase (EC 2.6.1.39), encoded by dgi:Desgi_0526 or clj:CLJU_c29430.
- N-acetyl-LL-2,6-diaminopimelate + 2-Oxoglutarate ⇌ L-2-Acetamido-6-oxopimelate + L-Glutamate in the cytosol. Acetyl-L,L-diaminopimelate aminotransferase (EC 2.6.1.-), encoded by ppy:PPE_03297.
- H2O + Succinyl-CoA + tetrahydrodipicolinate ⇌ N-Succinyl-L-2-amino-6-oxopimelate + CoA in the cytosol. Succinyl-Coa:2,3,4,5-Tetrahydropyridine-2,6-Dicarboxylate N-Succinyltransferase (EC 2.3.1.117), no gene assigned.
- N-Succinyl-L-2,6-diaminopimelate + H2O ⇌ Succinate + LL-2,6-Diaminopimelate in the cytosol. N-Succinyl-LL-2,6-diaminoheptanedioate amidohydrolase (EC 3.5.1.18), encoded by tsu:Tresu_0913.
- 2-Oxoglutarate + LL-2,6-Diaminopimelate → tetrahydrodipicolinate + H2O + L-Glutamate + H+ in the cytosol. Ll-Dap Aminotransferase (EC 2.6.1.83), encoded by tsu:Tresu_0418.
- NAD + tetrahydrodipicolinate ⇌ Dihydrodipicolinate + NADH + H+ in the cytosol. (S)-2,3,4,5-tetrahydropyridine-2,6-dicarboxylate:NAD(P)+ oxidoreductase (EC 1.3.1.26), encoded by tsu:Tresu_2067.
- NADP + tetrahydrodipicolinate ⇌ NADPH + H+ + Dihydrodipicolinate in the cytosol. (S)-2,3,4,5-tetrahydropyridine-2,6-dicarboxylate:NAD(P)+ oxidoreductase (EC 1.3.1.26), encoded by tsu:Tresu_2067.
- LL-2,6-Diaminopimelate ⇌ meso-2,6-Diaminopimelate in the cytosol. LL-2,6-Diaminoheptanedioate 2-epimerase (EC 5.1.1.7), no gene assigned.
- meso-2,6-Diaminopimelate + H+ → L-Lysine + CO2 in the cytosol. DAP-decarboxylase (EC 4.1.1.20), encoded by caer:CSV91_01285 or tsu:Tresu_0833.
- UDP-N-acetylmuramoyl-L-alanyl-D-glutamate + ATP + meso-2,6-Diaminopimelate → UDP-N-acetylmuramoyl-L-alanyl-D-gamma-glutamyl-meso-2-6-diaminopimelate + ADP + Phosphate + H+ in the cytosol. Udp-N-Acetylmuramoyl-L-Alanyl-D-Glutamate:(L)-Meso-2,6-Diaminoheptanedioate Gamma-Ligase (Adp-Forming) (EC 6.3.2.13), encoded by tsu:Tresu_0477.
- UDP-N-acetylmuramoyl-L-alanyl-D-gamma-glutamyl-meso-2-6-diaminopimelate + ATP + Ala-Ala ⇌ UDP-N-acetylmuramoyl-L-alanyl-D-glutamyl-6-carboxy-L-lysyl-D-alanyl- D-alanine + ADP + Phosphate + H+ in the cytosol. UDP-N-acetylmuramoyl-L-alanyl-D-glutamyl-meso-2,6-diaminopimeloyl-D-alanyl-D-alanine synthetase (EC 6.3.2.10, 6.3.2.15), encoded by net:Neut_0908 or halk:CUU95_12670 or tsu:Tresu_1596 or dsf:UWK_01734 or hmo:HM1_1592.